Organism: Pseudomonas tritici. Proteins placed by automatic annotation (unreviewed entries).

Sub-pathway: L-homoserine from L-aspartate
Step 1 of 3: aspartate kinase (EC 2.7.2.4). Genes: HU722_0022660 (A0A8H9YMW3)
  L-aspartate + ATP = 4-phospho-L-aspartate + ADP [RHEA:23776]
Step 2 of 3: aspartate-semialdehyde dehydrogenase (EC 1.2.1.11). Genes: asd (HU722_0019435, A0A8H9Z478)
  L-aspartate 4-semialdehyde + phosphate + NADP(+) = 4-phospho-L-aspartate + NADPH + H(+) [RHEA:24284]
Step 3 of 3: homoserine dehydrogenase (EC 1.1.1.3). Genes: HU722_0023885 (A0A8H9YNB7)
  L-homoserine + NAD(+) = L-aspartate 4-semialdehyde + NADH + H(+) [RHEA:15757]

Sub-pathway: O-succinyl-L-homoserine from L-homoserine
Step 1 of 1: homoserine O-succinyltransferase (EC 2.3.1.46). Genes: metXS (HU722_0027830, A0A8H9YR65)
  L-homoserine + succinyl-CoA = O-succinyl-L-homoserine + CoA [RHEA:22008]

Sub-pathway: L-homocysteine from O-succinyl-L-homoserine
Step 1 of 1. Genes: metZ (HU722_0019385, A0A8F4WV96)
  O-succinyl-L-homoserine + hydrogen sulfide = L-homocysteine + succinate [RHEA:27826]

Sub-pathway: L-methionine from L-homocysteine (MetE route)
Step 1 of 1: 5-methyltetrahydropteroyltriglutamate--homocysteine S-methyltransferase (EC 2.1.1.14). Genes: metE (HU722_0017295, A0A8H9YQ63)
  5-methyltetrahydropteroyltri-L-glutamate + L-homocysteine = tetrahydropteroyltri-L-glutamate + L-methionine [RHEA:21196]

Sub-pathway: L-methionine from L-homocysteine (MetH route)
Step 1 of 1: methionine synthase (EC 2.1.1.13). Genes: metH (HU722_0013160, A0A8I0D0Z6)
  (6S)-5-methyl-5,6,7,8-tetrahydrofolate + L-homocysteine = (6S)-5,6,7,8-tetrahydrofolate + L-methionine [RHEA:11172]

Pathway: L-methionine biosynthesis via de novo pathway (amino-acid biosynthesis) in Pseudomonas tritici.
